ADP-L-glycero-beta-D-manno-heptose biosynthesis in Photorhabdus namnaonensis

Class: Nucleotide-sugar biosynthesis. Proteins placed by automatic annotation (unreviewed entries).

Sub-pathway: ADP-L-glycero-beta-D-manno-heptose from D-glycero-beta-D-manno-heptose 7-phosphate
Step 1 of 4: D-glycero-beta-D-manno-heptose-7-phosphate kinase (EC 2.7.1.167); D-glycero-beta-D-manno-heptose 1-phosphate adenylyltransferase (EC 2.7.7.70). Genes: hldE (Phpb_02312, A0A1B8YHR9)
  D-glycero-beta-D-manno-heptose 7-phosphate + ATP = D-glycero-beta-D-manno-heptose 1,7-bisphosphate + ADP + H(+) [RHEA:27473]
  D-glycero-beta-D-manno-heptose 1-phosphate + ATP + H(+) = ADP-D-glycero-beta-D-manno-heptose + diphosphate [RHEA:27465]
Step 4 of 4: ADP-glyceromanno-heptose 6-epimerase (EC 5.1.3.20). Genes: hldD (Phpb_00321, A0A1B8YN54)
  ADP-D-glycero-beta-D-manno-heptose = ADP-L-glycero-beta-D-manno-heptose [RHEA:17577]
